# Terpenoid backbone biosynthesis - Neofusicoccum parvum
KEGG pathway npa00900
Organism: Neofusicoccum parvum (Eukaryotes > Fungi > Ascomycetes > Dothideomycetes)
Projected from a reference pathway through KEGG orthologs, so not all of it need apply to this organism.
Class: Metabolism > Metabolism of terpenoids and polyketides

## C5 isoprenoid biosynthesis, mevalonate pathway (module M00095, complete in this genome)
1) Acetyl-CoA <=> Acetoacetyl-CoA. 2 Acetyl-CoA <=> CoA + Acetoacetyl-CoA (R00238, EC 2.3.1.9). Catalysed by acetyl-CoA C-acetyltransferase: UCRNP2_19, UCRNP2_76, UCRNP2_9563.
2) Acetoacetyl-CoA + Acetyl-CoA => (S)-3-Hydroxy-3-methylglutaryl-CoA. (S)-3-Hydroxy-3-methylglutaryl-CoA + CoA <=> Acetyl-CoA + H2O + Acetoacetyl-CoA (R01978, EC 2.3.3.10). Catalysed by hydroxymethylglutaryl-CoA synthase: UCRNP2_5877, UCRNP2_21, UCRNP2_106, UCRNP2_2406.
3) (S)-3-Hydroxy-3-methylglutaryl-CoA => (R)-Mevalonate. (R)-Mevalonate + CoA + 2 NADP+ <=> (S)-3-Hydroxy-3-methylglutaryl-CoA + 2 NADPH + 2 H+ (R02082, EC 1.1.1.34). Catalysed by hydroxymethylglutaryl-CoA reductase (NADPH): UCRNP2_4660, UCRNP2_6917.
4) (R)-Mevalonate => (R)-5-Phosphomevalonate. ATP + (R)-Mevalonate <=> ADP + (R)-5-Phosphomevalonate (R02245, EC 2.7.1.36). Catalysed by mevalonate kinase: UCRNP2_2414.
5) (R)-5-Phosphomevalonate => (R)-5-Diphosphomevalonate. ATP + (R)-5-Phosphomevalonate <=> ADP + (R)-5-Diphosphomevalonate (R03245, EC 2.7.4.2). Catalysed by phosphomevalonate kinase: UCRNP2_9588.
6) (R)-5-Diphosphomevalonate => Isopentenyl diphosphate. ATP + (R)-5-Diphosphomevalonate <=> ADP + Orthophosphate + Isopentenyl diphosphate + CO2 (R01121, EC 4.1.1.33). Catalysed by diphosphomevalonate decarboxylase: UCRNP2_5741.
7) Isopentenyl diphosphate <=> Dimethylallyl diphosphate (R01123, EC 5.3.3.2). Catalysed by isopentenyl-diphosphate Delta-isomerase: UCRNP2_9495.

## C10-C20 isoprenoid biosynthesis, non-plant eukaryotes (module M00367, complete in this genome)
1) Dimethylallyl diphosphate + Isopentenyl diphosphate => Geranyl diphosphate. Dimethylallyl diphosphate + Isopentenyl diphosphate <=> Diphosphate + Geranyl diphosphate (R01658, EC 2.5.1.1). Catalysed by farnesyl diphosphate synthase: UCRNP2_22, UCRNP2_95, UCRNP2_1997; geranylgeranyl diphosphate synthase, type III: UCRNP2_2563, UCRNP2_6912.
2) Geranyl diphosphate + Isopentenyl diphosphate => trans,trans-Farnesyl diphosphate. Geranyl diphosphate + Isopentenyl diphosphate <=> Diphosphate + trans,trans-Farnesyl diphosphate (R02003, EC 2.5.1.10). Catalysed by farnesyl diphosphate synthase: UCRNP2_22, UCRNP2_95, UCRNP2_1997; geranylgeranyl diphosphate synthase, type III: UCRNP2_2563, UCRNP2_6912.
3) trans,trans-Farnesyl diphosphate + Isopentenyl diphosphate => Geranylgeranyl diphosphate. trans,trans-Farnesyl diphosphate + Isopentenyl diphosphate <=> Diphosphate + Geranylgeranyl diphosphate (R02061, EC 2.5.1.29). Catalysed by geranylgeranyl diphosphate synthase, type III: UCRNP2_2563, UCRNP2_6912.

## Further reactions
- trans-Anhydromevalonate 5-phosphate => Isopentenyl phosphate. trans-Anhydromevalonate 5-phosphate <=> Isopentenyl phosphate + CO2 (R12895, EC 4.1.1.126). Catalysed by flavin prenyltransferase: UCRNP2_4414.
- trans,trans-Farnesyl diphosphate => ditrans,polycis-Polyprenyl diphosphate. trans,trans-Farnesyl diphosphate + n Isopentenyl diphosphate <=> ditrans,polycis-Polyprenyl diphosphate + n Diphosphate (R05556, EC 2.5.1.87). Catalysed by ditrans,polycis-polyprenyl diphosphate synthase: UCRNP2_3070; dehydrodolichyl diphosphate syntase complex subunit NUS1: UCRNP2_8704.
- trans,trans-Farnesyl diphosphate => all-trans-Hexaprenyl diphosphate. trans,trans-Farnesyl diphosphate + 3 Isopentenyl diphosphate <=> all-trans-Hexaprenyl diphosphate + 3 Diphosphate (R09245, EC 2.5.1.83). Catalysed by hexaprenyl diphosphate synthase: UCRNP2_7312.
- trans,trans-Farnesyl diphosphate => S-Farnesyl protein. trans,trans-Farnesyl diphosphate + Protein-cysteine <=> S-Farnesyl protein + Diphosphate (R09844, EC 2.5.1.58). Catalysed by protein farnesyltransferase subunit beta: UCRNP2_2026; protein farnesyltransferase/geranylgeranyltransferase type-1 subunit alpha: UCRNP2_2132.
- S-Farnesyl protein => Protein C-terminal S-farnesyl-L-cysteine. S-Farnesyl protein + H2O <=> Protein C-terminal S-farnesyl-L-cysteine + Peptide (R09845, EC 3.4.24.84). Catalysed by STE24 endopeptidase: UCRNP2_5628; intramembrane prenyl-peptidase: UCRNP2_86.
- Protein C-terminal S-farnesyl-L-cysteine => Protein C-terminal S-farnesyl-L-cysteine methyl ester. S-Adenosyl-L-methionine + Protein C-terminal S-farnesyl-L-cysteine <=> S-Adenosyl-L-homocysteine + Protein C-terminal S-farnesyl-L-cysteine methyl ester (R04496, EC 2.1.1.100). Catalysed by protein-S-isoprenylcysteine O-methyltransferase: UCRNP2_2959.
- Geranylgeranyl diphosphate => all-trans-Hexaprenyl diphosphate. Geranylgeranyl diphosphate + 2 Isopentenyl diphosphate <=> all-trans-Hexaprenyl diphosphate + 2 Diphosphate (R09246, EC 2.5.1.82). Catalysed by hexaprenyl diphosphate synthase: UCRNP2_7312.

## Modules complete in this genome
- C10-C20 isoprenoid biosynthesis, non-plant eukaryotes (M00367)
- C5 isoprenoid biosynthesis, mevalonate pathway (M00095)
